One subsystem of AGORA2 Roseburia faecis M72, a genome-scale metabolic model of Roseburia faecis M72, version 2.01: 15 reactions and 10 genes.

- L-aspartate + H2O + O2 -> Hydrogen peroxide + Ammonium + Oxaloacetate in the cytosol. L-aspartate oxidase (EC 1.4.3.16), encoded by M72_RS04495. MetaNetX MNXR81763.
- L-aspartate + Fumarate -> H+ + Iminoaspartate + Succinate in the cytosol. L-aspartate oxidase (EC 1.4.3.16), no gene assigned.
- Dihydroxyacetone phosphate + Iminoaspartate -> 2 H2O + phosphate + quinolinate(2-) in the cytosol. quinolinate synthase (EC 4.1.99.-), encoded by M72_RS02525. MetaNetX MNXR84092.
- 2 H+ + 5-Phospho-alpha-D-ribose 1-diphosphate + quinolinate(2-) -> CO2 + Nicotinate D-ribonucleotide + Diphosphate in the cytosol. Nicotinate-Nucleotide Diphosphorylase (Carboxylating) (EC 2.4.2.19), encoded by M72_RS04500. Rhea 12736; KEGG R03348; MetaNetX MNXR101980.
- ATP + H+ + Nicotinate D-ribonucleotide -> Deamino-NAD+ + Diphosphate in the cytosol. Nicotinate-Nucleotide Adenylyltransferase (EC 2.7.7.1, 2.7.7.18), encoded by M72_RS08015. Rhea 22863; KEGG R03005; MetaNetX MNXR101978.
- ATP + Deamino-NAD+ + Ammonium -> AMP + H+ + NAD+ + Diphosphate in the cytosol. NAD synthase (nh3) (EC 6.3.1.5, 6.3.5.1), encoded by M72_RS13420. Rhea 21191; KEGG R00189; MetaNetX MNXR101897.
- ATP + Deamino-NAD+ + L-glutamine + H2O -> AMP + L-glutamate + H+ + NAD+ + Diphosphate in the cytosol. NAD Synthase (Glutamine-Hydrolysing) (EC 6.3.5.1), encoded by M72_RS13420. Rhea 24387; KEGG R00257; MetaNetX MNXR97678.
- 5,6-Dimethylbenzimidazole + Nicotinate D-ribonucleotide -> N1-(5-Phospho-alpha-D-ribosyl)-5,6-dimethylbenzimidazole + H+ + Nicotinate in the cytosol. Nicotinate-nucleotide dimethylbenzimidazole phosphoribosyltransferase (EC 2.4.2.21), encoded by M72_RS03415. MetaNetX MNXR3837.
- H+ + Nicotinate + 5-Phospho-alpha-D-ribose 1-diphosphate -> Nicotinate D-ribonucleotide + Diphosphate in the cytosol. NAPRTase (EC 2.4.2.11), encoded by M72_RS13165. MetaNetX MNXR101910.
- H+ + Nicotinate + alpha-D-Ribose 1-phosphate <-> Nicotinate D-ribonucleoside + phosphate in the cytosol. nucleotide phosphatase (EC 2.4.2.1), encoded by M72_RS16005. MetaNetX MNXR3856.
- L-aspartate + O2 -> Hydrogen peroxide + H+ + Iminoaspartate in the cytosol. L-aspartate oxidase (EC 1.4.3.16), encoded by M72_RS04495. MetaNetX MNXR81767.
- ATP + NAD+ -> ADP + H+ + NADP+ in the cytosol. NAD Kinase (EC 2.7.1.23), encoded by M72_RS07290. Rhea 18632; KEGG R00104; MetaNetX MNXR101882.
- dTTP + NAD+ -> dTDP + H+ + NADP+ in the cytosol. NAD kinase (dTTP) (EC 2.7.1.23), encoded by M72_RS07290. MetaNetX MNXR94325.
- phosphate + N-Ribosylnicotinamide <-> H+ + Nicotinamide + alpha-D-Ribose 1-phosphate in the cytosol. Purine-Nucleoside Phosphorylase (EC 2.4.2.-, 2.4.2.1), encoded by M72_RS16005. KEGG R02294; MetaNetX MNXR103048.
- H2O + Nicotinamide -> Nicotinate + Ammonium in the cytosol. nicotinamidase (EC 3.5.1.19), encoded by M72_RS13160. MetaNetX MNXR83458.

Subsystem: NAD metabolism